ZAP70: predicted functional interactions
Reactome functional interaction network. Organism: Homo sapiens.

ZAP70 has a predicted functional interaction (classifier score) with ABL1 (0.92), CBLB (0.93), CCL5 (0.91), CCR7 (0.88), CD2 (0.95), CD40LG (0.91), CD48 (0.94), CD6 (0.94), CD7 (0.93), CD96 (0.92), CORO1A (0.90), CST7 (0.88), CTLA4 (0.94), CXCR6 (0.92), DOCK2 (0.92), ERBB2 (0.91), FASLG (0.91), FCRL3 (0.92), GRB2 (0.95), GZMA (0.92), GZMM (0.94), ICOS (0.94), IL18RAP (0.88), IL2RG (0.90), JAK3 (0.89), KIT (0.92), LTA (0.89), LY9 (0.94), NLRC3 (0.90), PIK3R1 (0.91), PTPRC (0.94), RASA1 (0.90), SH2D1A (0.94), SHB (0.90), SIRPG (0.92), SIT1 (0.97), SLAMF1 (0.91), SLAMF6 (0.92), SPN (0.92), TBX21 (0.98), THEMIS (0.95), TRAT1 (0.92), TRAV4 (0.89), TRBC2 (0.97), TRBV19 (0.90), TRBV20-1 (0.90), TRBV28 (0.89), TRBV5-1 (0.89), TRGC2 (0.89), WAS (0.93), ZBP1 (0.90).